Vitamin B12 metabolism in Enterococcus faecium ERR2221216
Subsystem of AGORA2 Enterococcus faecium ERR2221216, a genome-scale metabolic model of Enterococcus faecium ERR2221216, version 2.01. It holds 6 reactions.

1. Cobinamide adenyltransferase, EC 2.5.1.17
   ATP + Cobinamide + proton <-> Adenosyl cobinamide + triphosphate(5-)  (cytosol)

2. Adenosyl cobinamide kinase, EC 2.7.1.156
   Adenosyl cobinamide + ATP -> Adenosyl cobinamide phosphate + ADP + proton  (cytosol)

3. Adenosyl cobinamide phosphate guanyltransferase, EC 2.7.1.156
   Adenosyl cobinamide phosphate + GTP + proton -> Adenosine-GDP-cobinamide + Diphosphate  (cytosol)

4. Adenosylcobalamin 5-phosphate synthase, EC 3.1.3.73
   Adenosine-GDP-cobinamide + N1-(alpha-D-ribosyl)-5,6-dimethylbenzimidazole -> Adenosylcobalamin + GMP + proton  (cytosol)

5. Oxygen Independent coproporphyrinogen-III oxidase, EC 1.3.99.22
   2 S-Adenosyl-L-methionine + Coproporphyrinogen III -> 2 Carbon dioxide + 2 5-Deoxyadenosine + 2 L-methionine + Protoporphyrinogen IX  (cytosol)

6. alpha-ribazole 5-phosphate phosphatase, EC 3.1.3.-
   N1-(5-Phospho-alpha-D-ribosyl)-5,6-dimethylbenzimidazole + Water -> hydrogenphosphate + N1-(alpha-D-ribosyl)-5,6-dimethylbenzimidazole  (cytosol)